Phosphatidylinositol 3-kinase catalytic subunit type 3

Organism: Bos taurus

Subunits:
Phosphatidylinositol 4,5-bisphosphate 3-kinase catalytic subunit alpha isoform (PIK3CA, UniProt P32871), EC 2.7.1.153, 2.7.11.1. Phosphoinositide-3-kinase (PI3K) that phosphorylates PtdIns (Phosphatidylinositol), PtdIns4P (Phosphatidylinositol 4-phosphate) and PtdIns(4,5)P2 (Phosphatidylinositol 4,5-bisphosphate) to generate phosphatidylinositol 3,4,5-trisphosphate (PIP3). PIP3 plays a key role by recruiting PH domain-containing proteins to the membrane, including AKT1 and PDPK1, activating signaling cascades involved in cell growth, survival, proliferation, motility and morphology. Participates in cellular signaling in response to various growth factors. Involved in the activation of AKT1 upon stimulation by receptor tyrosine kinases ligands such as EGF, insulin, IGF1, VEGFA and PDGF. Involved in signaling via insulin-receptor substrate (IRS) proteins. Essential in endothelial cell migration during vascular development through VEGFA signaling, possibly by regulating RhoA activity. Required for lymphatic vasculature development, possibly by binding to RAS and by activation by EGF and FGF2, but not by PDGF. Regulates invadopodia formation through the PDPK1-AKT1 pathway. Participates in cardiomyogenesis in embryonic stem cells through a AKT1 pathway. Participates in vasculogenesis in embryonic stem cells through PDK1 and protein kinase C pathway (By similarity). Also has serine-protein kinase activity: phosphorylates PIK3R1 (p85alpha regulatory subunit), EIF4EBP1 and HRAS. Plays a role in the positive regulation of phagocytosis and pinocytosis (By similarity).
PIK3R4 protein (PIK3R4, UniProt A6QLW1)
Beclin-1 (BECN1, UniProt Q4A1L4). Plays a central role in autophagy. Acts as core subunit of the PI3K complex that mediates formation of phosphatidylinositol 3-phosphate; different complex forms are believed to play a role in multiple membrane trafficking pathways: PI3KC3-C1 is involved in initiation of autophagosomes and PI3KC3-C2 in maturation of autophagosomes and endocytosis. Involved in regulation of degradative endocytic trafficking and required for the abcission step in cytokinesis, probably in the context of PI3KC3-C2. Essential for the formation of PI3KC3-C2 but not PI3KC3-C1 PI3K complex forms. Involved in endocytosis. May play a role in antiviral host defense (By similarity).
Autophagy and beclin 1 regulator 1 (AMBRA1, UniProt F1MPW0)

Reactions catalysed:
1-Phosphatidyl-D-myo-inositol + Adenosine triphosphate => 1-Phosphatidyl-1D-myo-inositol 3-phosphate + Adenosine diphosphate
PI(16:0/18:1(9Z)) + Adenosine triphosphate => PIP(18:1(9Z)/16:0) + Adenosine diphosphate